# Predicted complex GTF2E1-GTF2E2-PHPT1
Organism: Homo sapiens
Complex Portal accession: CPX-21926

Components:
GTF2E1 (General transcription factor IIE subunit 1, UniProt P29083)
GTF2E2 (Transcription initiation factor IIE subunit beta, UniProt P29084)
PHPT1 (14 kDa phosphohistidine phosphatase, UniProt Q9NRX4)

hu.MAP: huMAP3_02399.1
Evidence: machine learning method evidence used in automatic assertion (ECO:0008004)